Glyoxylate and dicarboxylate metabolism - Microbacterium arborescens
KEGG pathway mark00630
Organism: Microbacterium arborescens (Prokaryotes > Bacteria > Actinomycetota > Microbacterium)
Derived from the reference map by orthology, which does not show that the pathway is active here.
Class: Metabolism > Carbohydrate metabolism

[Glyoxylate cycle (module M00012, complete in this genome)]
1) Acetyl-CoA + Oxaloacetate <=> Citrate. Citrate + CoA <=> Acetyl-CoA + H2O + Oxaloacetate (R00351, EC 2.3.3.1). Catalysed by citrate synthase: QUC20_08870.
2) Citrate <=> cis-Aconitate. Citrate <=> cis-Aconitate + H2O (R01325, EC 4.2.1.3). Catalysed by aconitate hydratase: QUC20_06565.
3) cis-Aconitate <=> Isocitrate. Isocitrate <=> cis-Aconitate + H2O (R01900, EC 4.2.1.3). Catalysed by aconitate hydratase: QUC20_06565.
4) Isocitrate => Glyoxylate. Isocitrate <=> Succinate + Glyoxylate (R00479, EC 4.1.3.1). Catalysed by isocitrate/methylisocitrate lyase: aceA (QUC20_04025).
5) Acetyl-CoA + Glyoxylate <=> (S)-Malate. (S)-Malate + CoA <=> Acetyl-CoA + H2O + Glyoxylate (R00472, EC 2.3.3.9). Catalysed by malate synthase: aceB (QUC20_04020).
6) (S)-Malate <=> Oxaloacetate. (S)-Malate + NAD+ <=> Oxaloacetate + NADH + H+ (R00342, EC 1.1.1.37). Catalysed by malate dehydrogenase: QUC20_01260.

[Further reactions]
- Acetyl-CoA => Acetoacetyl-CoA. 2 Acetyl-CoA <=> CoA + Acetoacetyl-CoA (R00238, EC 2.3.1.9). Catalysed by acetyl-CoA C-acetyltransferase: QUC20_07150.
- Propanoyl-CoA => (S)-Methylmalonyl-CoA. ATP + Propanoyl-CoA + HCO3- <=> ADP + Orthophosphate + (S)-Methylmalonyl-CoA (R01859, EC 6.4.1.3). Catalysed by acetyl-CoA/propionyl-CoA/long-chain acyl-CoA carboxylase, biotin carboxylase, biotin carboxyl carrier protein: QUC20_12245; propionyl-CoA/long-chain acyl-CoA carboxylase carboxyl transferase subunit: QUC20_12210.
- 2-Phosphoglycolate => Glycolate. 2-Phosphoglycolate + H2O <=> Glycolate + Orthophosphate (R01334, EC 3.1.3.18). Catalysed by phosphoglycolate phosphatase: QUC20_00225.
- Glycolate + Oxygen <=> Glyoxylate + Hydrogen peroxide (R00475, EC 1.1.3.15). Catalysed by glycolate dehydrogenase FAD-linked subunit: QUC20_12545.
- Hydrogen peroxide => Oxygen. 2 Hydrogen peroxide <=> Oxygen + 2 H2O (R00009, EC 1.11.1.6). Catalysed by catalase: QUC20_10675.
- Glycine => L-Serine. 5,10-Methylenetetrahydrofolate + Glycine + H2O <=> Tetrahydrofolate + L-Serine (R00945, EC 2.1.2.1). Catalysed by glycine hydroxymethyltransferase: glyA (QUC20_12525).
- Glycine => Ammonia. Glycine + Tetrahydrofolate + NAD+ <=> 5,10-Methylenetetrahydrofolate + Ammonia + CO2 + NADH + H+ (R01221, EC 1.4.1.27). Catalysed by glycine cleavage system P protein (glycine dehydrogenase): gcvP (QUC20_08975); dihydrolipoyl dehydrogenase: lpdA (QUC20_05710), lpdA (QUC20_06480); glycine cleavage system T protein (aminomethyltransferase): gcvT (QUC20_08985); glycine cleavage system H protein: gcvH (QUC20_08980).
- 2-Oxoglutarate + Glyoxylate => 2-Hydroxy-3-oxoadipate. 2-Hydroxy-3-oxoadipate + CO2 <=> 2-Oxoglutarate + Glyoxylate (R00474, EC 2.2.1.5). Catalysed by multifunctional 2-oxoglutarate metabolism enzyme: QUC20_11810.
- Glycolate => Glyoxylate. Glycolate + Acceptor <=> Glyoxylate + Reduced acceptor (R00476, EC 1.1.99.14). Catalysed by glycolate dehydrogenase FAD-linked subunit: QUC20_12545.
- L-Glutamate => L-Glutamine. ATP + L-Glutamate + Ammonia <=> ADP + Orthophosphate + L-Glutamine (R00253, EC 6.3.1.2). Catalysed by glutamine synthetase: glnA (QUC20_06425), glnA (QUC20_06455).
- D-Glycerate => 2-Phospho-D-glycerate. D-Glycerate + ATP <=> 2-Phospho-D-glycerate + ADP (R08572, EC 2.7.1.165). Catalysed by glycerate 2-kinase: QUC20_02815.
- Acetate => Acetyl-CoA. ATP + Acetate + CoA <=> AMP + Diphosphate + Acetyl-CoA (R00235, EC 6.2.1.1). Catalysed by acetyl-CoA synthetase: QUC20_04615, acs (QUC20_10945).
- 4-Hydroxy-2-oxoglutarate <=> Pyruvate + Glyoxylate (R00470, EC 4.1.3.42). Catalysed by 2-dehydro-3-deoxyphosphogluconate aldolase / (4S)-4-hydroxy-2-oxoglutarate aldolase: QUC20_02885, eda (QUC20_09345).
- N-Formylderivatives => Formate. 10-Formyltetrahydrofolate + H2O <=> Formate + Tetrahydrofolate (R00944, EC 3.5.1.10). Catalysed by formyltetrahydrofolate deformylase: purU (QUC20_01855).

[Modules complete in this genome]
- Glyoxylate cycle (M00012)
- Glycine cleavage system (M00621)
